# Protein biosynthesis > organelle machinery > plastidial ribosome biogenesis > small ribosomal subunit proteome > component uS3c

Organism: Spirodela polyrhiza
Source: MapMan bin assignment (MapMan store resource 545)

Genes assigned to this bin (2):
- spipo0g0145000
- yp_004769666.1

Identifier: 17.6.2.3.3
Parent bin: Protein biosynthesis > organelle machinery > plastidial ribosome biogenesis > small ribosomal subunit proteome
